Protein lipoylation via endogenous pathway in Collybiopsis confluens

Class: Protein modification. Proteins placed by automatic annotation (unreviewed entries).

Sub-pathway: protein N(6)-(lipoyl)lysine from octanoyl-[acyl-carrier-protein]
Step 1 of 2: lipoyl(octanoyl) transferase (EC 2.3.1.181). Genes: D9757_015279 (A0A8H5CQR2), D9757_006996 (A0A8H5HIM4)
  octanoyl-[ACP] + L-lysyl-[protein] = N(6)-octanoyl-L-lysyl-[protein] + holo-[ACP] + H(+) [RHEA:17665]
Step 2 of 2: lipoyl synthase (EC 2.8.1.8). Genes: D9757_002811 (A0A8H5HW71)
  [[Fe-S] cluster scaffold protein carrying a second [4Fe-4S](2+) cluster] + N(6)-octanoyl-L-lysyl-[protein] + 2 oxidized [2Fe-2S]-[ferredoxin] + 2 S-adenosyl-L-methionine + 4 H(+) = [[Fe-S] cluster scaffold protein] + N(6)-[(R)-dihydrolipoyl]-L-lysyl-[protein] + 4 Fe(3+) + 2 hydrogen sulfide + 2 5'-deoxyadenosine + 2 L-methionine + 2 reduced [2Fe-2S]-[ferredoxin] [RHEA:16585]
